Organism: Quercus lobata
Source: MapMan bin assignment (PLAZA 5.0)

CDP-diacylglycerol synthase (2):
- LOC115960461 (phosphatidate cytidylyltransferase 2-like)
- QL04p038735

Phosphatidylglycerophosphate synthase (1):
PGPS2

Phosphatidylglycerophosphate phosphatase (1):
QL08p044016

Phosphatidylglycerophosphate phosphatase (3):
LOC115975608, QL12p011132, QL12p010910

MapMan bin: Lipid metabolism > glycerolipid biosynthesis > phosphatidylglycerol
Identifier: 5.2.7
Parent bin: Lipid metabolism > glycerolipid biosynthesis
Child terms with annotated genes: Lipid metabolism > glycerolipid biosynthesis > phosphatidylglycerol > CDP-diacylglycerol synthase (2); Lipid metabolism > glycerolipid biosynthesis > phosphatidylglycerol > phosphatidylglycerophosphate synthase (PGPS) (1); Lipid metabolism > glycerolipid biosynthesis > phosphatidylglycerol > phosphatidylglycerophosphate phosphatase (PGPP) (1); Lipid metabolism > glycerolipid biosynthesis > phosphatidylglycerol > phosphatidylglycerophosphate phosphatase (PTPMT) (3)
